Organism: Lotus japonicus
Source: MapMan bin assignment (PLAZA 5.0)

Genes assigned to this bin (1):
- Lj4g0027932

MapMan bin: Protein homeostasis > autophagy > phagophore expansion > membrane shuttling > ATG9-2-18 membrane-recruiting complex > component ATG2
Identifier: 19.3.3.5.1.2
Parent bin: Protein homeostasis > autophagy > phagophore expansion > membrane shuttling > ATG9-2-18 membrane-recruiting complex
